EMBL GEMs Lysinimicrobium pelophilum NBRC 109393: Central Metabolism
Organism: Lysinimicrobium pelophilum NBRC 109393
3 reactions and 4 genes.
The model file names no subsystems; reactions are grouped by the subsystem or pathway that their identifiers have in BiGG, VMH, KEGG or MetaCyc, so a group may be only a fragment of its pathway.

- FAD + Glycerol 3-phosphate => Dihydroxyacetone phosphate + FADH2 in the cytosol. Glycerol-3-phosphate dehydrogenase (FAD) (EC 1.1.99.5), encoded by WP_062377095.1.
- Myo-Inositol + NAD+ => H+ + NADH + 2-Inosose in the cytosol. Inositol 2-dehydrogenase (EC 1.1.1.18), encoded by WP_082092202.1.
- Acetoacetate + Succinyl-CoA => Acetoacetyl-CoA + Succinate in the cytosol. 3-oxoacid CoA-transferase (Succinyl-CoA: acetoacetate) (EC 2.8.3.5), encoded by WP_062379695.1 and WP_062380150.1.